# Acarbose and validamycin biosynthesis - Photorhabdus thracensis
KEGG pathway ptt00525
Organism: Photorhabdus thracensis (Prokaryotes > Bacteria > Enterobacteria > Photorhabdus)
The steps and any description are KEGG's general ones. This genome's genes are matched to them by orthology.
Class: Metabolism > Biosynthesis of other secondary metabolites

Reactions
- D-Glucose 1-phosphate => dTDP-glucose. dTTP + D-Glucose 1-phosphate <=> Diphosphate + dTDP-glucose (R02328, EC 2.7.7.24). Catalysed by glucose-1-phosphate thymidylyltransferase: VY86_06575.
- dTDP-glucose => dTDP-4-oxo-6-deoxy-D-glucose. dTDP-glucose <=> dTDP-4-oxo-6-deoxy-D-glucose + H2O (R06513, EC 4.2.1.46). Catalysed by dTDP-glucose 4,6-dehydratase: VY86_06580.
